EMBL GEMs Nocardioides jensenii JCM 1364 NBRC 14755: Transport, Outer Membrane
Organism: Nocardioides jensenii JCM 1364 NBRC 14755
5 reactions and 1 gene.
The model file names no subsystems; reactions are grouped by the subsystem or pathway that their identifiers have in BiGG, VMH, KEGG or MetaCyc, so a group may be only a fragment of its pathway.

1. Arsenate transporter (extracellular to periplasm)
   Arsenate [extracellular space] <=> Arsenate [periplasm]

2. Benzoate transport via diffusion (extracellular to periplasm)
   Benzoate [extracellular space] <=> Benzoate [periplasm]

3. 4-hydroxyphenylacetate transport via diffusion (extracellular to periplasm)
   4-Hydroxyphenylacetate [extracellular space] <=> 4-Hydroxyphenylacetate [periplasm]
   Genes: WP_067437798.1

4. Octadecanoate transport via facilitated irreversible diffusion (extracellular to periplasm)
   Octadecanoate (n-C18:0) [extracellular space] => Octadecanoate (n-C18:0) [periplasm]

5. Protoheme transport irreversible out via diffusion (periplasm to extracellular)
   Protoheme [periplasm] => Protoheme [extracellular space]